Vesicle trafficking > exocytic trafficking > Exocyst complex > component SEC10
Gossypium hirsutum, MapMan bin assignment (PLAZA 5.0)

Identifier: 22.5.1.6
Parent bin: Vesicle trafficking > exocytic trafficking > Exocyst complex

Genes assigned to this bin (4):
Gohir.A09G045200 Gohir.A12G275800 Gohir.D09G046200 Gohir.D12G276500
